A KEGG organism pathway
Organism: Andrographis paniculata (Eukaryotes > Plants > Eudicots > Acanthus family)
Derived from the reference map by orthology, which does not show that the pathway is active here.

## Genes
  127245400: putative casein kinase II subunit beta-4 [K03115]
  127250482: casein kinase II subunit beta-1-like isoform X1 [K03115]
  127252687: casein kinase II subunit beta-1-like [K03115]
  127262781: casein kinase II subunit beta-1-like isoform X1 [K03115]
  127242002: casein kinase II subunit alpha-2-like [K03097; EC 2.7.11.1]
  127246390: casein kinase II subunit alpha-2-like [K03097; EC 2.7.11.1]
  127248801: casein kinase II subunit alpha-4, chloroplastic [K03097; EC 2.7.11.1]
  127258000: casein kinase II subunit alpha-2 [K03097; EC 2.7.11.1]
  127248890: uncharacterized protein LOC127248890 [K14544]
  127240084: uncharacterized protein LOC127240084 isoform X1 [K14545]
  127249389: uncharacterized protein LOC127249389 [K14546]
  127264400: WD repeat-containing protein PCN-like [K14548]
  127260005: protein SLOW WALKER 1 [K14549]
  127245800: uncharacterized protein At3g06530 [K14550]
  127249729: uncharacterized protein LOC127249729 [K14552]
  127259570: U3 small nucleolar RNA-associated protein 18 homolog [K14553]
  127246364: U3 small nucleolar RNA-associated protein 21 homolog isoform X1 [K14554]
  127256209: protein TORMOZ EMBRYO DEFECTIVE [K14555]
  127250965: uncharacterized protein LOC127250965 [K14556]
  127247659: uncharacterized protein LOC127247659 [K14557]
  127254650: periodic tryptophan protein 2 [K14558]
  127253076: M phase phosphoprotein 10 isoform X1 [K14559]
  127240221: uncharacterized protein LOC127240221 [K14560]
  127257922: uncharacterized protein LOC127257922 [K14561]
  127245166: rRNA 2'-O-methyltransferase fibrillarin 1-like [K14563; EC 2.1.1.-]
  127245782: rRNA 2'-O-methyltransferase fibrillarin 2-like [K14563; EC 2.1.1.-]
  127243183: nucleolar protein 56-like [K14564]
  127258249: probable nucleolar protein 5-1 [K14565]
  127251371: uncharacterized protein LOC127251371 [K12845]
  127260026: uncharacterized protein LOC127260026 [K12845]
  127263791: H/ACA ribonucleoprotein complex subunit 4 [K11131; EC 5.4.99.-]
  127245817: H/ACA ribonucleoprotein complex subunit 2-like protein [K11129]
  127258732: putative H/ACA ribonucleoprotein complex subunit 1-like protein 1 isoform X1 [K11128]
  127242806: H/ACA ribonucleoprotein complex subunit 3-like protein [K11130]
  127261521: uncharacterized protein LOC127261521 [K14566]
  127246792: uncharacterized protein LOC127246792 isoform X1 [K14567]
  127259599: uncharacterized protein LOC127259599 [K14568; EC 2.1.1.260]
  127265577: ribosome biogenesis protein bms1 [K14569]
  127240334: RNA cytidine acetyltransferase 1-like [K14521; EC 2.3.1.-]
  127254020: probable RNA 3'-terminal phosphate cyclase-like protein [K11108]
  127245481: ribonucleases P/MRP protein subunit POP1 isoform X1 [K01164; EC 3.1.26.5]
  127250892: ribonuclease MRP protein subunit POP4 isoform X1 [K03538; EC 3.1.26.5]
  127253594: uncharacterized protein LOC127253594 [K03537; EC 3.1.26.5]
  127264506: probable ribonuclease P/MRP protein subunit POP5 [K03537; EC 3.1.26.5]
  127266633: probable ribonuclease P/MRP protein subunit POP5 isoform X1 [K03537; EC 3.1.26.5]
  127253924: protein GAMETOPHYTE DEFECTIVE 1 [K03539; EC 3.1.26.5]
  127257488: small RNA degrading nuclease 5 [K14570; EC 3.1.-.-]
  127257901: small RNA degrading nuclease 1-like isoform X1 [K14570; EC 3.1.-.-]
  127258720: oligoribonuclease-like [K13288; EC 3.1.-.-]
  127259707: oligoribonuclease-like isoform X1 [K13288; EC 3.1.-.-]
  127256966: 5'-3' exoribonuclease 3 [K12619; EC 3.1.13.-]
  127256017: nucleolar GTP-binding protein 1-like [K06943]
  127264508: uncharacterized protein LOC127264508 isoform X1 [K06943]
  127256680: nuclear/nucleolar GTPase 2 [K14537]
  127259003: guanine nucleotide-binding protein-like NSN1 isoform X1 [K14538]
  127262560: cell division control protein 48 homolog C-like [K14571]
  127240617: midasin [K14572]
  127252535: uncharacterized protein LOC127252535 isoform X1 [K14573]
  127243540: RNA-binding NOB1-like protein isoform X1 [K11883]
  127243363: GTP-binding nuclear protein Ran-A1 [K07936]
  127255453: GTP-binding nuclear protein Ran-3 [K07936]
  127256184: protein EXPORTIN 1A isoform X1 [K14290]
  127247875: uncharacterized protein LOC127247875 [K07562]
  127248816: eukaryotic translation initiation factor 6-2-like [K03264]
  127257945: eukaryotic translation initiation factor 6-2 [K03264]
  127257489: uncharacterized protein LOC127257489 [K14574]
  127241925: uncharacterized protein LOC127241925 [K14536; EC 3.6.5.-]
  127244230: GTPase LSG1-2-like [K14539; EC 3.6.1.-]
  127253639: adenylate kinase isoenzyme 6 homolog [K18532; EC 2.7.4.3]
  127264419: uncharacterized protein LOC127264419 [K07178; EC 2.7.11.1]
  127251846: serine/threonine-protein kinase rio2 [K07179; EC 2.7.11.1]
  127251329: 18S ribosomal RNA [K01979]
  127251338: 18S ribosomal RNA [K01979]
  127251345: 18S ribosomal RNA [K01979]
  127251353: 18S ribosomal RNA [K01979]
  127251441: 18S ribosomal RNA [K01979]
  127251470: 18S ribosomal RNA [K01979]
  127251475: 18S ribosomal RNA [K01979]
  127251508: 18S ribosomal RNA [K01979]
  127263263: 18S ribosomal RNA [K01979]
  127263264: 18S ribosomal RNA [K01979]
  127263265: 18S ribosomal RNA [K01979]
  127263266: 18S ribosomal RNA [K01979]
  127263267: 18S ribosomal RNA [K01979]
  127263268: 18S ribosomal RNA [K01979]
  127263270: 18S ribosomal RNA [K01979]
  127263271: 18S ribosomal RNA [K01979]
  127263298: 18S ribosomal RNA [K01979]
  127263299: 18S ribosomal RNA [K01979]
  127263300: 18S ribosomal RNA [K01979]
  127263301: 18S ribosomal RNA [K01979]
  127263303: 18S ribosomal RNA [K01979]
  127263304: 18S ribosomal RNA [K01979]
  127263305: 18S ribosomal RNA [K01979]
  127244607: 5.8S ribosomal RNA [K01986]
  127244612: 5.8S ribosomal RNA [K01986]
  127251324: 5.8S ribosomal RNA [K01986]
  127251372: 5.8S ribosomal RNA [K01986]
  127251398: 5.8S ribosomal RNA [K01986]
  127251403: 5.8S ribosomal RNA [K01986]
  127251408: 5.8S ribosomal RNA [K01986]
  127251465: 5.8S ribosomal RNA [K01986]
  127251494: 5.8S ribosomal RNA [K01986]
  127251500: 5.8S ribosomal RNA [K01986]
  127253932: 5.8S ribosomal RNA [K01986]
  127263259: 5.8S ribosomal RNA [K01986]
  127263261: 5.8S ribosomal RNA [K01986]
  127263269: 5.8S ribosomal RNA [K01986]
  127263279: 5.8S ribosomal RNA [K01986]
  127263280: 5.8S ribosomal RNA [K01986]
  127263281: 5.8S ribosomal RNA [K01986]
  127263291: 5.8S ribosomal RNA [K01986]
  127263292: 5.8S ribosomal RNA [K01986]
  127263293: 5.8S ribosomal RNA [K01986]
  127263294: 5.8S ribosomal RNA [K01986]
  127263295: 5.8S ribosomal RNA [K01986]
  127263296: 5.8S ribosomal RNA [K01986]
  127263297: 5.8S ribosomal RNA [K01986]
  127263302: 5.8S ribosomal RNA [K01986]
  127263306: 5.8S ribosomal RNA [K01986]
  127263313: 5.8S ribosomal RNA [K01986]
  127263317: 5.8S ribosomal RNA [K01986]
  127251358: 28S ribosomal RNA [K01982]
  127251365: 28S ribosomal RNA [K01982]
  127251377: 28S ribosomal RNA [K01982]
  127251384: 28S ribosomal RNA [K01982]
  127251392: 28S ribosomal RNA [K01982]
  127251444: 28S ribosomal RNA [K01982]
  127251478: 28S ribosomal RNA [K01982]
  127251483: 28S ribosomal RNA [K01982]
  127251488: 28S ribosomal RNA [K01982]
  127253939: 28S ribosomal RNA [K01982]
  127263272: 28S ribosomal RNA [K01982]
  127263273: 28S ribosomal RNA [K01982]
  127263274: 28S ribosomal RNA [K01982]
  127263275: 28S ribosomal RNA [K01982]
  127263276: 28S ribosomal RNA [K01982]
  127263277: 28S ribosomal RNA [K01982]
  127263278: 28S ribosomal RNA [K01982]
  127263307: 28S ribosomal RNA [K01982]
  127263308: 28S ribosomal RNA [K01982]
  127263309: 28S ribosomal RNA [K01982]
  127263310: 28S ribosomal RNA [K01982]
  127263311: 28S ribosomal RNA [K01982]
  127263312: 28S ribosomal RNA [K01982]
  127263314: 28S ribosomal RNA [K01982]
  127263315: 28S ribosomal RNA [K01982]
  127263316: 28S ribosomal RNA [K01982]
  127244619: 5S ribosomal RNA [K01981]
  127244620: 5S ribosomal RNA [K01981]
  127244621: 5S ribosomal RNA [K01981]
  127244622: 5S ribosomal RNA [K01981]
  127244623: 5S ribosomal RNA [K01981]
  127244625: 5S ribosomal RNA [K01981]
  127244626: 5S ribosomal RNA [K01981]
  127244627: 5S ribosomal RNA [K01981]
  127244628: 5S ribosomal RNA [K01981]
  127244629: 5S ribosomal RNA [K01981]
  127244630: 5S ribosomal RNA [K01981]
  127244631: 5S ribosomal RNA [K01981]
  127244632: 5S ribosomal RNA [K01981]
  127244633: 5S ribosomal RNA [K01981]
  127244634: 5S ribosomal RNA [K01981]
  127244635: 5S ribosomal RNA [K01981]
  127244636: 5S ribosomal RNA [K01981]
  127244637: 5S ribosomal RNA [K01981]
  127244638: 5S ribosomal RNA [K01981]
  127244639: 5S ribosomal RNA [K01981]
  127244640: 5S ribosomal RNA [K01981]
  127244641: 5S ribosomal RNA [K01981]
  127244642: 5S ribosomal RNA [K01981]
  127244643: 5S ribosomal RNA [K01981]
  127244644: 5S ribosomal RNA [K01981]
  127244645: 5S ribosomal RNA [K01981]
  127244646: 5S ribosomal RNA [K01981]
  127244647: 5S ribosomal RNA [K01981]
  127244648: 5S ribosomal RNA [K01981]
  127244649: 5S ribosomal RNA [K01981]
  127244651: 5S ribosomal RNA [K01981]
  127244652: 5S ribosomal RNA [K01981]
  127244653: 5S ribosomal RNA [K01981]
  127244654: 5S ribosomal RNA [K01981]
  127244655: 5S ribosomal RNA [K01981]
  127244656: 5S ribosomal RNA [K01981]
  127244657: 5S ribosomal RNA [K01981]
  127244658: 5S ribosomal RNA [K01981]
  127244659: 5S ribosomal RNA [K01981]
  127244660: 5S ribosomal RNA [K01981]
  127244661: 5S ribosomal RNA [K01981]
  127244662: 5S ribosomal RNA [K01981]
  127244663: 5S ribosomal RNA [K01981]
  127244664: 5S ribosomal RNA [K01981]
  127244665: 5S ribosomal RNA [K01981]
  127244667: 5S ribosomal RNA [K01981]
  127244668: 5S ribosomal RNA [K01981]
  127244669: 5S ribosomal RNA [K01981]
  127244670: 5S ribosomal RNA [K01981]
  127244671: 5S ribosomal RNA [K01981]
  127244673: 5S ribosomal RNA [K01981]
  127244674: 5S ribosomal RNA [K01981]
  127244675: 5S ribosomal RNA [K01981]
  127244676: 5S ribosomal RNA [K01981]
  127244677: 5S ribosomal RNA [K01981]
  127244678: 5S ribosomal RNA [K01981]
  127244679: 5S ribosomal RNA [K01981]
  127244680: 5S ribosomal RNA [K01981]
  127244681: 5S ribosomal RNA [K01981]
  127244682: 5S ribosomal RNA [K01981]
  127244684: 5S ribosomal RNA [K01981]
  127244685: 5S ribosomal RNA [K01981]
  127244686: 5S ribosomal RNA [K01981]
  127244687: 5S ribosomal RNA [K01981]
  127244688: 5S ribosomal RNA [K01981]
  127244689: 5S ribosomal RNA [K01981]
  127244690: 5S ribosomal RNA [K01981]
  127244694: 5S ribosomal RNA [K01981]
  127244695: 5S ribosomal RNA [K01981]
  127257520: 5S ribosomal RNA [K01981]
  127257525: 5S ribosomal RNA [K01981]
  127257532: 5S ribosomal RNA [K01981]
  127257536: 5S ribosomal RNA [K01981]
  127257541: 5S ribosomal RNA [K01981]
  127257548: 5S ribosomal RNA [K01981]
  127257553: 5S ribosomal RNA [K01981]
  127257558: 5S ribosomal RNA [K01981]
  127257568: 5S ribosomal RNA [K01981]
  127257579: 5S ribosomal RNA [K01981]
  127257588: 5S ribosomal RNA [K01981]
  127257597: 5S ribosomal RNA [K01981]
  127257611: 5S ribosomal RNA [K01981]
  127257617: 5S ribosomal RNA [K01981]
  127257622: 5S ribosomal RNA [K01981]
  127257626: 5S ribosomal RNA [K01981]
  127257632: 5S ribosomal RNA [K01981]
  127257637: 5S ribosomal RNA [K01981]
  127257640: 5S ribosomal RNA [K01981]
  127257642: 5S ribosomal RNA [K01981]
  127257646: 5S ribosomal RNA [K01981]
  127257651: 5S ribosomal RNA [K01981]
  127257653: 5S ribosomal RNA [K01981]
  127257655: 5S ribosomal RNA [K01981]
  127257657: 5S ribosomal RNA [K01981]
  127257665: 5S ribosomal RNA [K01981]
  127257672: 5S ribosomal RNA [K01981]
  127257676: 5S ribosomal RNA [K01981]
  127257681: 5S ribosomal RNA [K01981]
  127257686: 5S ribosomal RNA [K01981]
  127257690: 5S ribosomal RNA [K01981]
  127257696: 5S ribosomal RNA [K01981]
  127257701: 5S ribosomal RNA [K01981]
  127257707: 5S ribosomal RNA [K01981]
  127257712: 5S ribosomal RNA [K01981]
  127257717: 5S ribosomal RNA [K01981]
  127257721: 5S ribosomal RNA [K01981]
  127257729: 5S ribosomal RNA [K01981]
  127257733: 5S ribosomal RNA [K01981]
  127257738: 5S ribosomal RNA [K01981]
  127257745: 5S ribosomal RNA [K01981]
  127257750: 5S ribosomal RNA [K01981]
  127257755: 5S ribosomal RNA [K01981]
  127257761: 5S ribosomal RNA [K01981]
  127257764: 5S ribosomal RNA [K01981]
  127257768: 5S ribosomal RNA [K01981]
  127257776: 5S ribosomal RNA [K01981]
  127257782: 5S ribosomal RNA [K01981]
  127257787: 5S ribosomal RNA [K01981]
  127257794: 5S ribosomal RNA [K01981]
  127257800: 5S ribosomal RNA [K01981]
  127257805: 5S ribosomal RNA [K01981]
  127257812: 5S ribosomal RNA [K01981]
  127257817: 5S ribosomal RNA [K01981]
  127257820: 5S ribosomal RNA [K01981]
  127257824: 5S ribosomal RNA [K01981]
  127257829: 5S ribosomal RNA [K01981]
  127257833: 5S ribosomal RNA [K01981]
  127257838: 5S ribosomal RNA [K01981]
  127257839: 5S ribosomal RNA [K01981]
  127259881: 5S ribosomal RNA [K01981]
  127259888: 5S ribosomal RNA [K01981]
  127259893: 5S ribosomal RNA [K01981]
  127259900: 5S ribosomal RNA [K01981]
  127259907: 5S ribosomal RNA [K01981]
  127259914: 5S ribosomal RNA [K01981]
  127259920: 5S ribosomal RNA [K01981]
  127259926: 5S ribosomal RNA [K01981]
  127259933: 5S ribosomal RNA [K01981]
  127259941: 5S ribosomal RNA [K01981]
  127259946: 5S ribosomal RNA [K01981]
  127259952: 5S ribosomal RNA [K01981]
  127259959: 5S ribosomal RNA [K01981]
  127259966: 5S ribosomal RNA [K01981]
  127259972: 5S ribosomal RNA [K01981]
  127259979: 5S ribosomal RNA [K01981]
  127259986: 5S ribosomal RNA [K01981]
  127264552: 5S ribosomal RNA [K01981]
  127264553: 5S ribosomal RNA [K01981]
  127264554: 5S ribosomal RNA [K01981]
  127264555: 5S ribosomal RNA [K01981]
  127264557: 5S ribosomal RNA [K01981]
  127264558: 5S ribosomal RNA [K01981]
  127264559: 5S ribosomal RNA [K01981]
  127264560: 5S ribosomal RNA [K01981]
  127264561: 5S ribosomal RNA [K01981]
  127264562: 5S ribosomal RNA [K01981]
  127264563: 5S ribosomal RNA [K01981]
  127264564: 5S ribosomal RNA [K01981]
  127264565: 5S ribosomal RNA [K01981]
  127264566: 5S ribosomal RNA [K01981]
  127264567: 5S ribosomal RNA [K01981]
  127264568: 5S ribosomal RNA [K01981]
  127264569: 5S ribosomal RNA [K01981]
  127264570: 5S ribosomal RNA [K01981]
  127264571: 5S ribosomal RNA [K01981]
  127264573: 5S ribosomal RNA [K01981]
  127264574: 5S ribosomal RNA [K01981]
  127264575: 5S ribosomal RNA [K01981]
  127264576: 5S ribosomal RNA [K01981]
  127264577: 5S ribosomal RNA [K01981]
  127264578: 5S ribosomal RNA [K01981]
  127264579: 5S ribosomal RNA [K01981]
  127264580: 5S ribosomal RNA [K01981]
  127264581: 5S ribosomal RNA [K01981]
  127264582: 5S ribosomal RNA [K01981]
  127264583: 5S ribosomal RNA [K01981]
  127264584: 5S ribosomal RNA [K01981]
  127264585: 5S ribosomal RNA [K01981]
  127264586: 5S ribosomal RNA [K01981]
  127264587: 5S ribosomal RNA [K01981]
  127264588: 5S ribosomal RNA [K01981]
  127264589: 5S ribosomal RNA [K01981]
  127264590: 5S ribosomal RNA [K01981]
  127264591: 5S ribosomal RNA [K01981]
  127264592: 5S ribosomal RNA [K01981]
  127264593: 5S ribosomal RNA [K01981]
  127264594: 5S ribosomal RNA [K01981]
  127264595: 5S ribosomal RNA [K01981]
  127264596: 5S ribosomal RNA [K01981]
  127264597: 5S ribosomal RNA [K01981]
  127264599: 5S ribosomal RNA [K01981]
  127264600: 5S ribosomal RNA [K01981]
  127264601: 5S ribosomal RNA [K01981]
  127264602: 5S ribosomal RNA [K01981]
  127264605: 5S ribosomal RNA [K01981]
  127264610: 5S ribosomal RNA [K01981]
  127264611: 5S ribosomal RNA [K01981]
  127264612: 5S ribosomal RNA [K01981]
  127264613: 5S ribosomal RNA [K01981]
  127264615: 5S ribosomal RNA [K01981]
  127264616: 5S ribosomal RNA [K01981]
  127264617: 5S ribosomal RNA [K01981]
  127264618: 5S ribosomal RNA [K01981]
  127264619: 5S ribosomal RNA [K01981]
  127264620: 5S ribosomal RNA [K01981]
  127264621: 5S ribosomal RNA [K01981]
  127264622: 5S ribosomal RNA [K01981]
  127264623: 5S ribosomal RNA [K01981]
  127264624: 5S ribosomal RNA [K01981]
  127264625: 5S ribosomal RNA [K01981]
  127264626: 5S ribosomal RNA [K01981]
  127264627: 5S ribosomal RNA [K01981]
  127264628: 5S ribosomal RNA [K01981]
  127264629: 5S ribosomal RNA [K01981]
  127264631: 5S ribosomal RNA [K01981]
  127264632: 5S ribosomal RNA [K01981]
  127264633: 5S ribosomal RNA [K01981]
  127264634: 5S ribosomal RNA [K01981]
  127264635: 5S ribosomal RNA [K01981]
  127264636: 5S ribosomal RNA [K01981]
  127264637: 5S ribosomal RNA [K01981]
  127264638: 5S ribosomal RNA [K01981]
  127264639: 5S ribosomal RNA [K01981]
  127264640: 5S ribosomal RNA [K01981]
  127264641: 5S ribosomal RNA [K01981]
  127264642: 5S ribosomal RNA [K01981]
  127264643: 5S ribosomal RNA [K01981]
  127264644: 5S ribosomal RNA [K01981]
  127264645: 5S ribosomal RNA [K01981]
  127264646: 5S ribosomal RNA [K01981]
  127264647: 5S ribosomal RNA [K01981]
  127264648: 5S ribosomal RNA [K01981]
  127264649: 5S ribosomal RNA [K01981]
  127264650: 5S ribosomal RNA [K01981]
  127264651: 5S ribosomal RNA [K01981]
  127264652: 5S ribosomal RNA [K01981]
  127264653: 5S ribosomal RNA [K01981]
  127264654: 5S ribosomal RNA [K01981]
  127264655: 5S ribosomal RNA [K01981]
  127266654: 5S ribosomal RNA [K01981]
  127245973: small nucleolar RNA U3 [K14483]
  127252284: small nucleolar RNA U3 [K14483]
  127253128: small nucleolar RNA U3 [K14483]
  127255065: small nucleolar RNA U3 [K14483]
  127255066: small nucleolar RNA U3 [K14483]
  127255069: small nucleolar RNA U3 [K14483]

This pathway is Ribosome biogenesis in eukaryotes - Andrographis paniculata.
KEGG pathway apan03008
Class: Genetic Information Processing > Translation

Ribosomes are the cellular factories responsible for making proteins. In eukaryotes, ribosome biogenesis involves the production and correct assembly of four rRNAs and about 80 ribosomal proteins. It requires hundreds of factors not present in the mature particle. In the absence of these proteins, ribosome biogenesis is stalled and cell growth is terminated even under optimal growth conditions. The primary pre-rRNA transcript is assembled into the 90S pre-ribosome, which contains both 40S and 60S assembly factors. Within this complex, the pre-rRNA is cleaved. pre-60S ribosomes are subjected to several sequential processing steps in the nucleoplasm involving numerous assembly intermediates before it is exported to the cytoplasm and matured into the 60S ribosomal subunit. The pre-40S ribosome is matured to the small ribosomal subunit in the cytoplasm by cleavage.
